D-alanine biosynthesis in Thalassovita mangrovi

Class: Amino-acid biosynthesis. Proteins placed by automatic annotation (unreviewed entries).

Sub-pathway: D-alanine from L-alanine
Step 1 of 1: alanine racemase (EC 5.1.1.1). Genes: alr (GR167_12030, A0A6L8LJM4)
  L-alanine = D-alanine [RHEA:20249]
